EMBL GEMs Actinoalloteichus hymeniacidonis HPA177 T DSM 45092 T: Tyrosine, Tryptophan, and Phenylalanine Metabolism
Organism: Actinoalloteichus hymeniacidonis HPA177 T DSM 45092 T
22 reactions and 21 genes.
The model file names no subsystems; reactions are grouped by the subsystem or pathway that their identifiers have in BiGG, VMH, KEGG or MetaCyc, so a group may be only a fragment of its pathway.

1. 3-deoxy-D-arabino-heptulosonate 7-phosphate synthetase, EC 2.5.1.54
   D-Erythrose 4-phosphate + H2O + Phosphoenolpyruvate -> 2-Dehydro-3-deoxy-D-arabino-heptonate 7-phosphate + Phosphate  (cytosol)
   Genes: WP_069851574.1 or WP_084642713.1

2. 3-dehydroquinate synthase, EC 4.2.3.4
   2-Dehydro-3-deoxy-D-arabino-heptonate 7-phosphate -> 3-Dehydroquinate + Phosphate  (cytosol)
   Genes: WP_069847168.1 or WP_069848727.1

3. 3-dehydroquinate dehydratase, irreversible, EC 4.2.1.10
   3-Dehydroquinate -> 3-Dehydroshikimate + H2O  (cytosol)
   Genes: WP_069848729.1

4. Shikimate dehydrogenase, EC 1.1.1.282
   3-Dehydroshikimate + H+ + NADPH <-> NADP+ + Shikimate  (cytosol)
   Genes: WP_069848715.1

5. Shikimate kinase, EC 2.7.1.71
   ATP + Shikimate -> ADP + H+ + Shikimate 5-phosphate  (cytosol)
   Genes: WP_069848723.1

6. 3-phosphoshikimate 1-carboxyvinyltransferase, EC 2.5.1.19
   Phosphoenolpyruvate + Shikimate 5-phosphate <-> 5-O-(1-Carboxyvinyl)-3-phosphoshikimate + Phosphate  (cytosol)
   Genes: WP_069852011.1

7. Chorismate synthase, EC 4.2.3.5
   5-O-(1-Carboxyvinyl)-3-phosphoshikimate -> Chorismate + Phosphate  (cytosol)
   Genes: WP_069853577.1

8. Anthranilate synthase, EC 4.1.3.27
   Chorismate + L-Glutamine -> Anthranilate + L-Glutamate + H+ + Pyruvate  (cytosol)
   Genes: WP_069848273.1

9. Anthranilate phosphoribosyltransferase, EC 2.4.2.18
   Anthranilate + 5-Phospho-alpha-D-ribose 1-diphosphate -> Diphosphate + N-(5-Phospho-D-ribosyl)anthranilate  (cytosol)
   Genes: WP_069851621.1

10. Phosphoribosylanthranilate isomerase (irreversible), EC 5.3.1.24
   N-(5-Phospho-D-ribosyl)anthranilate -> 1-(2-Carboxyphenylamino)-1-deoxy-D-ribulose 5-phosphate  (cytosol)
   Genes: WP_069848265.1

11. Indole-3-glycerol-phosphate synthase, EC 4.1.1.48
   1-(2-Carboxyphenylamino)-1-deoxy-D-ribulose 5-phosphate + H+ -> C'-(3-Indolyl)-glycerol 3-phosphate + CO2 + H2O  (cytosol)
   Genes: WP_069848278.1

12. Tryptophan synthase (indoleglycerol phosphate), EC 4.2.1.20
   C'-(3-Indolyl)-glycerol 3-phosphate + L-Serine -> Glyceraldehyde 3-phosphate + H2O + L-Tryptophan  (cytosol)
   Genes: WP_069848279.1 and WP_069848281.1

13. Tryptophanase (L-tryptophan), EC 4.1.99.1
   H2O + L-Tryptophan <-> Indole + Ammonium + Pyruvate  (cytosol)

14. Tryptophan synthase (indole), EC 4.2.1.20
   Indole + L-Serine -> H2O + L-Tryptophan  (cytosol)
   Genes: WP_069848279.1 and WP_069848281.1

15. Tryptophan synthase (indoleglycerol phosphate), EC 4.2.1.20
   C'-(3-Indolyl)-glycerol 3-phosphate -> Glyceraldehyde 3-phosphate + Indole  (cytosol)
   Genes: WP_069848279.1 and WP_069848281.1

16. Phenylalanine transaminase, EC 2.6.1.9
   2-Oxoglutarate + L-Phenylalanine <-> L-Glutamate + Phenylpyruvate  (cytosol)
   Genes: WP_069846353.1 or WP_069853077.1 or WP_084643099.1

17. Tyrosine transaminase, EC 2.6.1.1, 2.6.1.5, 2.6.1.57
   2-Oxoglutarate + L-Tyrosine <-> 3-(4-Hydroxyphenyl)pyruvate + L-Glutamate  (cytosol)
   Genes: WP_069846353.1 or WP_084643099.1

18. Indolepyruvate ferredoxin oxidoreductase (phenylpyvurate)
   CoA + Phenylpyruvate + Ferredoxin (oxidized form 4:2) <-> CO2 + H+ + Phenylacetyl-CoA + Ferredoxin (reduced form 4:2)  (cytosol)

19. Chorismate mutase, EC 5.4.99.5
   Chorismate -> Prephenate  (cytosol)
   Genes: WP_069852429.1

20. Prephenate dehydrogenase, EC 1.3.1.12
   NAD+ + Prephenate -> 3-(4-Hydroxyphenyl)pyruvate + CO2 + NADH  (cytosol)
   Genes: WP_069852429.1 or WP_084643514.1

21. Prephenate dehydratase, EC 4.2.1.91
   H+ + Prephenate -> CO2 + H2O + Phenylpyruvate  (cytosol)
   Genes: WP_069845756.1

22. Indole 3 pyruvate decarboxylase, EC 4.1.1.74
   H+ + Indolepyruvate <-> CO2 + Indole 3 acetaldehyde  (cytosol)